L-phenylalanine biosynthesis in Choiromyces venosus 120613-1

Class: Amino-acid biosynthesis. Proteins placed by automatic annotation (unreviewed entries).

Sub-pathway: phenylpyruvate from prephenate
Step 1 of 1: prephenate dehydratase (EC 4.2.1.51). Genes: L873DRAFT_1686888 (A0A3N4JY55)
  prephenate + H(+) = 3-phenylpyruvate + CO2 + H2O [RHEA:21648]
